AMP biosynthesis via salvage pathway in Cercospora zeae-maydis SCOH1-5

Class: Purine metabolism. Proteins placed by automatic annotation (unreviewed entries).

Sub-pathway: AMP from adenine
Step 1 of 1: adenine phosphoribosyltransferase (EC 2.4.2.7). Genes: CERZMDRAFT_64231 (A0A6A6FU51)
  AMP + diphosphate = 5-phospho-alpha-D-ribose 1-diphosphate + adenine [RHEA:16609]

Sub-pathway: AMP from adenosine
Step 1 of 1: adenosine kinase (EC 2.7.1.20). Genes: CERZMDRAFT_55924 (A0A6A6FSQ4)
  adenosine + ATP = AMP + ADP + H(+) [RHEA:20824]
